A KEGG organism pathway
Organism: Hippoglossus hippoglossus (Atlantic halibut) (Eukaryotes > Animals > Fishes > other Teleostei)
Derived from the reference map by orthology, which does not show that the pathway is active here.

Reaction sequence 1:
1. (6Z,9Z,12Z,15Z,18Z,21Z)-Tetracosahexaenoyl-CoA => (2E,6Z,9Z,12Z,15Z,18Z,21Z)-Tetracosaheptaenoyl-CoA. (6Z,9Z,12Z,15Z,18Z,21Z)-Tetracosahexaenoyl-CoA + Oxygen <=> (2E,6Z,9Z,12Z,15Z,18Z,21Z)-Tetracosaheptaenoyl-CoA + Hydrogen peroxide (R07934, EC 1.3.3.6). Catalysed by acyl-CoA oxidase: acox3 (117752100), acox1 (117752235).
2. (2E,6Z,9Z,12Z,15Z,18Z,21Z)-Tetracosaheptaenoyl-CoA => (3R,6Z,9Z,12Z,15Z,18Z,21Z)-3-Hydroxytetracosahexaenoyl-CoA. (3R,6Z,9Z,12Z,15Z,18Z,21Z)-3-Hydroxytetracosahexaenoyl-CoA <=> (2E,6Z,9Z,12Z,15Z,18Z,21Z)-Tetracosaheptaenoyl-CoA + H2O (R07935, EC 4.2.1.119). Catalysed by (3R)-3-hydroxyacyl-CoA dehydrogenase / 3a,7a,12a-trihydroxy-5b-cholest-24-enoyl-CoA hydratase / enoyl-CoA hydratase 2: hsd17b4 (117768550).
3. (3R,6Z,9Z,12Z,15Z,18Z,21Z)-3-Hydroxytetracosahexaenoyl-CoA => (6Z,9Z,12Z,15Z,18Z,21Z)-3-Oxotetracosahexaenoyl-CoA. (3R,6Z,9Z,12Z,15Z,18Z,21Z)-3-Hydroxytetracosahexaenoyl-CoA + NAD+ <=> (6Z,9Z,12Z,15Z,18Z,21Z)-3-Oxotetracosahexaenoyl-CoA + NADH + H+ (R07936, EC 1.1.1.-). Catalysed by (3R)-3-hydroxyacyl-CoA dehydrogenase / 3a,7a,12a-trihydroxy-5b-cholest-24-enoyl-CoA hydratase / enoyl-CoA hydratase 2: hsd17b4.
4. (6Z,9Z,12Z,15Z,18Z,21Z)-3-Oxotetracosahexaenoyl-CoA => (4Z,7Z,10Z,13Z,16Z,19Z)-Docosahexaenoyl-CoA. (4Z,7Z,10Z,13Z,16Z,19Z)-Docosahexaenoyl-CoA + Acetyl-CoA <=> CoA + (6Z,9Z,12Z,15Z,18Z,21Z)-3-Oxotetracosahexaenoyl-CoA (R07937, EC 2.3.1.16, 2.3.1.176). Catalysed by acetyl-CoA acyltransferase 1: acaa1 (117764182); sterol carrier protein 2: scp2a (117778154).
5. New starting compound: (6Z,9Z,12Z,15Z,18Z)-Tetracosapentaenoyl-CoA => (2E,6Z,9Z,12Z,15Z,18Z)-Tetracosahexaenoyl-CoA. (6Z,9Z,12Z,15Z,18Z)-Tetracosapentaenoyl-CoA + Oxygen <=> (2E,6Z,9Z,12Z,15Z,18Z)-Tetracosahexaenoyl-CoA + Hydrogen peroxide (R07950, EC 1.3.3.6). Catalysed by acyl-CoA oxidase: acox3, acox1.
6. (2E,6Z,9Z,12Z,15Z,18Z)-Tetracosahexaenoyl-CoA => (3R,6Z,9Z,12Z,15Z,18Z)-3-Hydroxytetracosapentaenoyl-CoA. (3R,6Z,9Z,12Z,15Z,18Z)-3-Hydroxytetracosapentaenoyl-CoA <=> (2E,6Z,9Z,12Z,15Z,18Z)-Tetracosahexaenoyl-CoA + H2O (R07951, EC 4.2.1.119). Catalysed by (3R)-3-hydroxyacyl-CoA dehydrogenase / 3a,7a,12a-trihydroxy-5b-cholest-24-enoyl-CoA hydratase / enoyl-CoA hydratase 2: hsd17b4.
7. (3R,6Z,9Z,12Z,15Z,18Z)-3-Hydroxytetracosapentaenoyl-CoA => (6Z,9Z,12Z,15Z,18Z)-3-Oxotetracosapentaenoyl-CoA. (3R,6Z,9Z,12Z,15Z,18Z)-3-Hydroxytetracosapentaenoyl-CoA + NAD+ <=> (6Z,9Z,12Z,15Z,18Z)-3-Oxotetracosapentaenoyl-CoA + NADH + H+ (R07952, EC 1.1.1.-). Catalysed by (3R)-3-hydroxyacyl-CoA dehydrogenase / 3a,7a,12a-trihydroxy-5b-cholest-24-enoyl-CoA hydratase / enoyl-CoA hydratase 2: hsd17b4.
8. (6Z,9Z,12Z,15Z,18Z)-3-Oxotetracosapentaenoyl-CoA => (4Z,7Z,10Z,13Z,16Z)-Docosapentaenoyl-CoA. (4Z,7Z,10Z,13Z,16Z)-Docosapentaenoyl-CoA + Acetyl-CoA <=> CoA + (6Z,9Z,12Z,15Z,18Z)-3-Oxotetracosapentaenoyl-CoA (R07953, EC 2.3.1.16, 2.3.1.176). Catalysed by acetyl-CoA acyltransferase 1: acaa1; sterol carrier protein 2: scp2a.

Further reactions:
* (4Z,7Z,10Z,13Z,16Z,19Z)-Docosahexaenoyl-CoA => (4Z,7Z,10Z,13Z,16Z,19Z)-Docosahexaenoic acid. (4Z,7Z,10Z,13Z,16Z,19Z)-Docosahexaenoyl-CoA + H2O <=> CoA + (4Z,7Z,10Z,13Z,16Z,19Z)-Docosahexaenoic acid (R08180, EC 3.1.2.2). Catalysed by acyl-coenzyme A thioesterase 1/2/4: 117757037, acot20 (117758458), 117763236, 117763445, 117777896.
* Palmitoyl-CoA => Hexadecanoic acid. Palmitoyl-CoA + H2O <=> CoA + Hexadecanoic acid (R01274, EC 3.1.2.2). Catalysed by acyl-coenzyme A thioesterase 1/2/4: 117757037, acot20, 117763236, 117763445, 117777896; acyl-coenzyme A thioesterase 7: acot7 (117764841).
* Palmitoyl-CoA => 3-Oxostearoyl-CoA + CO2 + CoA. Malonyl-CoA + Palmitoyl-CoA <=> 3-Oxostearoyl-CoA + CoA + CO2 (R07758, EC 2.3.1.199). Catalysed by elongation of very long chain fatty acids protein 6: 117753181, elovl6 (117769541), 117775759, 117775799.
* 3-Oxostearoyl-CoA + NADPH + H+ => NADP+ + 3-Hydroxyoctadecanoyl-CoA. 3-Oxostearoyl-CoA + NADPH + H+ <=> 3-Hydroxyoctadecanoyl-CoA + NADP+ (R07759, EC 1.1.1.330). Catalysed by 17beta-estradiol 17-dehydrogenase / very-long-chain 3-oxoacyl-CoA reductase: hsd17b12b (117754480), hsd17b12a (117763680), hsd20b2 (117774157).
* 3-Hydroxyoctadecanoyl-CoA => (2E)-Octadecenoyl-CoA. 3-Hydroxyoctadecanoyl-CoA <=> (2E)-Octadecenoyl-CoA + H2O (R07760, EC 4.2.1.134). Catalysed by very-long-chain (3R)-3-hydroxyacyl-CoA dehydratase: 117752111, hacd1 (117753897), hacd2 (117755032), hacd3 (117763819), hacd4 (117779196).
* NADPH + H+ + (2E)-Octadecenoyl-CoA => Stearoyl-CoA. (2E)-Octadecenoyl-CoA + NADPH + H+ <=> Stearoyl-CoA + NADP+ (R07761, EC 1.3.1.93). Catalysed by very-long-chain enoyl-CoA reductase: 117753845, tecra (117765698), tecrb (117769039).
* Stearoyl-CoA => Oleoyl-CoA. Stearoyl-CoA + 2 Ferrocytochrome b5 + Oxygen + 2 H+ <=> Oleoyl-CoA + 2 Ferricytochrome b5 + 2 H2O (R02222, EC 1.14.19.1). Catalysed by stearoyl-CoA desaturase (Delta-9 desaturase): scd (117752903), scdb (117775067).
* Oleoyl-CoA => (9Z)-Octadecenoic acid. Oleoyl-CoA + H2O <=> CoA + (9Z)-Octadecenoic acid (R08176, EC 3.1.2.2). Catalysed by acyl-coenzyme A thioesterase 1/2/4: 117757037, acot20, 117763236, 117763445, 117777896; acyl-coenzyme A thioesterase 7: acot7.
* Linoleoyl-CoA => gamma-Linolenoyl-CoA. Linoleoyl-CoA + 2 Ferrocytochrome b5 + Oxygen + 2 H+ <=> gamma-Linolenoyl-CoA + 2 Ferricytochrome b5 + 2 H2O (R03814, EC 1.14.19.3). Catalysed by acyl-CoA 6-desaturase (Delta-6 desaturase): fads2 (117763209), 117777344.
* gamma-Linolenoyl-CoA => (6Z,9Z,12Z)-Octadecatrienoic acid. gamma-Linolenoyl-CoA + H2O <=> CoA + (6Z,9Z,12Z)-Octadecatrienoic acid (R08181, EC 3.1.2.2). Catalysed by acyl-coenzyme A thioesterase 1/2/4: 117757037, acot20, 117763236, 117763445, 117777896; acyl-coenzyme A thioesterase 7: acot7.
* Linoleoyl-CoA => Linoleate. Linoleoyl-CoA + H2O <=> CoA + Linoleate (R08177, EC 3.1.2.2). Catalysed by acyl-coenzyme A thioesterase 1/2/4: 117757037, acot20, 117763236, 117763445, 117777896; acyl-coenzyme A thioesterase 7: acot7.
* (9Z,12Z,15Z)-Octadecatrienoyl-CoA => (6Z,9Z,12Z,15Z)-Octadecatetraenoyl-CoA. (9Z,12Z,15Z)-Octadecatrienoyl-CoA + 2 Ferrocytochrome b5 + Oxygen + 2 H+ <=> (6Z,9Z,12Z,15Z)-Octadecatetraenoyl-CoA + 2 Ferricytochrome b5 + 2 H2O (R07933, EC 1.14.19.3). Catalysed by acyl-CoA 6-desaturase (Delta-6 desaturase): fads2, 117777344.
* (9Z,12Z,15Z)-Octadecatrienoyl-CoA => (9Z,12Z,15Z)-Octadecatrienoic acid. (9Z,12Z,15Z)-Octadecatrienoyl-CoA + H2O <=> CoA + (9Z,12Z,15Z)-Octadecatrienoic acid (R08178, EC 3.1.2.2). Catalysed by acyl-coenzyme A thioesterase 1/2/4: 117757037, acot20, 117763236, 117763445, 117777896; acyl-coenzyme A thioesterase 7: acot7.
* Oleoyl-CoA => (6Z,9Z)-Octadecadienoyl-CoA. Oleoyl-CoA + 2 Ferrocytochrome b5 + Oxygen + 2 H+ <=> (6Z,9Z)-Octadecadienoyl-CoA + 2 Ferricytochrome b5 + 2 H2O (R12167, EC 1.14.19.3). Catalysed by acyl-CoA 6-desaturase (Delta-6 desaturase): fads2, 117777344.
* Stearoyl-CoA => Octadecanoic acid. Stearoyl-CoA + H2O <=> CoA + Octadecanoic acid (R08174, EC 3.1.2.2). Catalysed by acyl-coenzyme A thioesterase 1/2/4: 117757037, acot20, 117763236, 117763445, 117777896; acyl-coenzyme A thioesterase 7: acot7.
* Eicosanoyl-CoA => Icosanoic acid. Eicosanoyl-CoA + H2O <=> CoA + Icosanoic acid (R08175, EC 3.1.2.2). Catalysed by acyl-coenzyme A thioesterase 1/2/4: 117757037, acot20, 117763236, 117763445, 117777896.
* (9Z,12Z,15Z,18Z,21Z)-Tetracosapentaenoyl-CoA => (6Z,9Z,12Z,15Z,18Z,21Z)-Tetracosahexaenoyl-CoA. (9Z,12Z,15Z,18Z,21Z)-Tetracosapentaenoyl-CoA + 2 Ferrocytochrome b5 + Oxygen + 2 H+ <=> (6Z,9Z,12Z,15Z,18Z,21Z)-Tetracosahexaenoyl-CoA + 2 Ferricytochrome b5 + 2 H2O (R11110, EC 1.14.19.3). Catalysed by acyl-CoA 6-desaturase (Delta-6 desaturase): fads2, 117777344.
* (9Z,12Z,15Z,18Z)-Tetracosatetraenoyl-CoA => (6Z,9Z,12Z,15Z,18Z)-Tetracosapentaenoyl-CoA. (9Z,12Z,15Z,18Z)-Tetracosatetraenoyl-CoA + 2 Ferrocytochrome b5 + Oxygen + 2 H+ <=> (6Z,9Z,12Z,15Z,18Z)-Tetracosapentaenoyl-CoA + 2 Ferricytochrome b5 + 2 H2O (R11111, EC 1.14.19.3). Catalysed by acyl-CoA 6-desaturase (Delta-6 desaturase): fads2, 117777344.
* Icosenoyl-CoA => (8Z,11Z)-Icosadienoyl-CoA. Icosenoyl-CoA + 2 Ferrocytochrome b5 + Oxygen + 2 H+ <=> (8Z,11Z)-Icosadienoyl-CoA + 2 Ferricytochrome b5 + 2 H2O (R12168, EC 1.14.19.3). Catalysed by acyl-CoA 6-desaturase (Delta-6 desaturase): fads2, 117777344.
* (11Z,14Z,17Z)-Icosatrienoyl-CoA => (8Z,11Z,14Z,17Z)-Icosatetraenoyl-CoA. (11Z,14Z,17Z)-Icosatrienoyl-CoA + 2 Ferrocytochrome b5 + Oxygen + 2 H+ <=> (8Z,11Z,14Z,17Z)-Icosatetraenoyl-CoA + 2 Ferricytochrome b5 + 2 H2O (R12170, EC 1.14.19.3). Catalysed by acyl-CoA 6-desaturase (Delta-6 desaturase): fads2, 117777344.
* (5Z,8Z,11Z,14Z,17Z)-Icosapentaenoyl-CoA => (5Z,8Z,11Z,14Z,17Z)-Icosapentaenoic acid. (5Z,8Z,11Z,14Z,17Z)-Icosapentaenoyl-CoA + H2O <=> CoA + (5Z,8Z,11Z,14Z,17Z)-Icosapentaenoic acid (R08179, EC 3.1.2.2). Catalysed by acyl-coenzyme A thioesterase 1/2/4: 117757037, acot20, 117763236, 117763445, 117777896.
* (11Z,14Z)-Icosadienoyl-CoA => 8,11,14-Eicosatrienoyl-CoA. (11Z,14Z)-Icosadienoyl-CoA + 2 Ferrocytochrome b5 + Oxygen + 2 H+ <=> 8,11,14-Eicosatrienoyl-CoA + 2 Ferricytochrome b5 + 2 H2O (R12171, EC 1.14.19.3). Catalysed by acyl-CoA 6-desaturase (Delta-6 desaturase): fads2, 117777344.
* 8,11,14-Eicosatrienoyl-CoA => Dihomo-gamma-linolenate. 8,11,14-Eicosatrienoyl-CoA + H2O <=> CoA + Dihomo-gamma-linolenate (R08182, EC 3.1.2.2). Catalysed by acyl-coenzyme A thioesterase 1/2/4: 117757037, acot20, 117763236, 117763445, 117777896.
* Arachidonyl-CoA => Arachidonate. Arachidonyl-CoA + H2O <=> CoA + Arachidonate (R08183, EC 3.1.2.2). Catalysed by acyl-coenzyme A thioesterase 1/2/4: 117757037, acot20, 117763236, 117763445, 117777896.
* Palmitoyl-CoA => Sapienoyl-CoA. Palmitoyl-CoA + 2 Ferrocytochrome b5 + Oxygen + 2 H+ <=> Sapienoyl-CoA + 2 Ferricytochrome b5 + 2 H2O (R12172, EC 1.14.19.3). Catalysed by acyl-CoA 6-desaturase (Delta-6 desaturase): fads2, 117777344.
* Palmitoyl-CoA => Palmitoleoyl-CoA. Palmitoyl-CoA + 2 Ferrocytochrome b5 + Oxygen + 2 H+ <=> Palmitoleoyl-CoA + 2 Ferricytochrome b5 + 2 H2O (R12173, EC 1.14.19.1). Catalysed by stearoyl-CoA desaturase (Delta-9 desaturase): scd, scdb.

Other genes on the map:
* 117761208: bile acid-CoA:amino acid N-acyltransferase-like isoform X1 [K00659; EC 2.3.1.65, 3.1.2.27, 3.1.2.2]
* elovl5 (117775994): elongation of very long chain fatty acids protein 5 [K10244; EC 2.3.1.199]
* elovl1b (117759964): elongation of very long chain fatty acids protein 1b [K10247; EC 2.3.1.199]
* elovl1a (117778684): elongation of very long chain fatty acids protein 1a [K10247; EC 2.3.1.199]
* elovl4b (117758890): elongation of very long chain fatty acids protein 4b [K10249; EC 2.3.1.199]
* elovl8b (117759727): LOW QUALITY PROTEIN: ELOVL fatty acid elongase 8b [K10249; EC 2.3.1.199]
* elovl4a (117776180): elongation of very long chain fatty acids protein 4a [K10249; EC 2.3.1.199]
* elovl8a (117778741): ELOVL fatty acid elongase 8a [K10249; EC 2.3.1.199]
* elovl7a (117767982): elongation of very long chain fatty acids protein 7a [K10250; EC 2.3.1.199]

The pathway described above: Biosynthesis of unsaturated fatty acids - Hippoglossus hippoglossus (Atlantic halibut)
KEGG pathway hhip01040
Class: Metabolism > Lipid metabolism

Modules complete in this genome:
* Fatty acid elongation in endoplasmic reticulum (M00415)
* beta-Oxidation, peroxisome, VLCFA (M00861)
